# Fetomaternal alloimmune thrombocytopenia 3

Organism: Mus musculus
Source: Rat Genome Database disease ontology annotations
Evidence codes: ISO sequence orthology

A fetomaternal alloimmune thrombocytopenia caused by the destruction of platelets in the fetus or newborn by maternal antibodies to paternally-inherited variants in platelet glycoprotein Ia (ITGA2) on chromosome 5q11.

Genes annotated directly (1):
- Itga2 (integrin alpha 2): ISO from OMIM; ISO from ClinVar PMID:25741868

Identifier: DOID:9009371
Synonyms: FMAIT3; ITGA2-RELATED CONDITION
Parent terms: is a Neonatal Alloimmune Thrombocytopenia
